Pathway: mRNA surveillance pathway - Bos indicus (zebu cattle)
KEGG pathway biu03015
Organism: Bos indicus (zebu cattle) (Eukaryotes > Animals > Mammals > Artiodactyla)
Projected from a reference pathway through KEGG orthologs, so not all of it need apply to this organism.
Class: Genetic Information Processing > Translation

The mRNA surveillance pathway is a quality control mechanism that detects and degrades abnormal mRNAs. These pathways include nonsense-mediated mRNA decay (NMD), nonstop mRNA decay (NSD), and no-go decay (NGD). NMD is a mechanism that eliminates mRNAs containing premature translation-termination codons (PTCs). In vertebrates, PTCs trigger efficient NMD when located upstream of an exon junction complex (EJC). Upf3, together with Upf1 and Upf2, may signal the presence of the PTC to the 5'end of the transcript, resulting in decapping and rapid exonucleolytic digestion of the mRNA. In the NSD pathway, which targets mRNAs lacking termination codons, the ribosome is believed to translate through the 3' untranslated region and stall at the end of the poly(A) tail. NSD involves an eRF3-like protein, Ski7p, which is hypothesized to bind the empty A site of the ribosome and recruit the exosome to degrade the mRNA from the 3' end. NGD targets mRNAs with stalls in translation elongation for endonucleolytic cleavage in a process involving the Dom34 and Hbs1 proteins.

Interactions and regulation (reference wiring, genes placed by orthology):
* NCBP1 binds NCBP2 and UPF1.
* NUDT21 binds CPSF6/CPSF7.
* CLP1 binds PCF11.
* The complex of FIP1L1 + CPSF3 + CPSF2 + CPSF1 + CPSF4/CPSF4L binds the complex of WDR33 + WDR82 + PPP1CA/PPP1CC/PPP1CB + SSU72/109555252 [SSU72].
* NXF1 group (NXF1, 109555062 [NXF], 109554829 [NXF], 109554900 [NXF]) binds NXT1/NXT2.
* SYMPK binds the complex of CSTF1 + CSTF2T/CSTF2 + CSTF3.
* MSI2 group (MSI2, DAZAP1, MSI1, 109573155 [MSI]) binds PABPC1L group (PABPC1L, PABPC4L, PABPC5, PABPC4, 109555542 [PABPC]).
* ETF1 binds the complex of UPF1 + UPF2 + UPF3B/UPF3A.
* The complex of UPF1 + UPF2 + UPF3B/UPF3A binds GSPT1/GSPT2.
* GSPT1/GSPT2 binds PABPC1L group.
* SMG1 binds PPP2CB group (PPP2CB, PPP2CA, PPP2R1A, PPP2R1B, PPP2R2C, PPP2R2A, PPP2R2B, PPP2R2D, PPP2R3C, PPP2R3A, PPP2R5E, PPP2R5C, PPP2R5B, PPP2R5A, PPP2R5D, 109554937 [PPP2R1], 109575470 [PPP2R5]) and SMG7.
* SMG1 activates UPF1 by phosphorylation and binding.
* SMG7 binds SMG5 and UPF1.
* SMG5 binds UPF1.
* PPP2CB group binds SMG5 and SMG6.
* SMG6 binds UPF1.
* HBS1L binds PELO.

Genes:
* NCBP1 (109563063): nuclear cap-binding protein subunit 1 [K12882]
* NCBP2 (109556287): nuclear cap-binding protein subunit 2 isoform X1 [K12883]
* UPF3B (109576742): LOW QUALITY PROTEIN: regulator of nonsense transcripts 3B [K14328]
* UPF3A (109567113): regulator of nonsense transcripts 3A isoform X1 [K14328]
* RBM8A (109555831): RNA-binding protein 8A isoform X1 [K12876]
* MAGOH (109556279): protein mago nashi homolog [K12877]
* MAGOHB (109559658): protein mago nashi homolog 2 [K12877]
* CASC3 (109573854): protein CASC3 [K14323]
* EIF4A3 (109574262): eukaryotic initiation factor 4A-III [K13025; EC 5.6.2.7]
* SAP18 (109566853): histone deacetylase complex subunit SAP18 [K14324]
* PNN (109575443): pinin [K13114]
* ACIN1 (109564806): apoptotic chromatin condensation inducer in the nucleus isoform X1 [K12875]
* RNPS1 (109578556): RNA-binding protein with serine-rich domain 1 isoform X1 [K14325]
* 109561636: RNA-binding protein with serine-rich domain 1-like [K14325]
* ALYREF (109574142): THO complex subunit 4 [K12881]
* DDX19A (109572233): ATP-dependent RNA helicase DDX19A [K18655; EC 5.6.2.7]
* 109572235: ATP-dependent RNA helicase DDX19A isoform X1 [K18655; EC 5.6.2.7]
* GLE1 (109566516): nucleoporin GLE1 [K18723]
* NXF1 (109554394): nuclear RNA export factor 1 [K14284]
* 109555062: nuclear RNA export factor 3-like [K14284]
* 109554829: LOW QUALITY PROTEIN: nuclear RNA export factor 3-like [K14284]
* 109554900: nuclear RNA export factor 3-like [K14284]
* NXT1 (109568054): NTF2-related export protein 1 [K14285]
* NXT2 (109555445): NTF2-related export protein 2 isoform X1 [K14285]
* DDX39B (109577017): spliceosome RNA helicase DDX39B [K12812; EC 5.6.2.7]
* PYM1 (109559387): partner of Y14 and mago isoform X1 [K14294]
* SRRM1 (109573766): serine/arginine repetitive matrix protein 1 isoform X1 [K13171]
* RNMT (109577746): mRNA cap guanine-N7 methyltransferase [K00565; EC 2.1.1.56]
* FUS (109578507): RNA-binding protein FUS isoform X1 [K13098]
* TARDBP (109570391): TAR DNA-binding protein 43 [K23600]
* PABPN1 (109564800): polyadenylate-binding protein 2 [K14396]
* 109575992: embryonic polyadenylate-binding protein 2-like isoform X1 [K14396]
* PABPN1L (109573001): embryonic polyadenylate-binding protein 2 isoform X1 [K14396]
* NUDT21 (109572591): cleavage and polyadenylation specificity factor subunit 5 [K14397]
* CPSF6 (109559242): cleavage and polyadenylation specificity factor subunit 6 isoform X1 [K14398]
* CPSF7 (109554342): cleavage and polyadenylation specificity factor subunit 7 isoform X1 [K14398]
* PAPOLG (109566099): poly(A) polymerase gamma isoform X1 [K14376; EC 2.7.7.19]
* PAPOLB (109578576): poly(A) polymerase beta [K14376; EC 2.7.7.19]
* PAPOLA (109575355): poly(A) polymerase alpha isoform X1 [K14376; EC 2.7.7.19]
* CLP1 (109569885): polyribonucleotide 5'-hydroxyl-kinase Clp1 [K14399; EC 2.7.1.78]
* PCF11 (109554002): pre-mRNA cleavage complex 2 protein Pcf11 [K14400]
* CPSF1 (109568348): cleavage and polyadenylation specificity factor subunit 1 isoform X1 [K14401]
* CPSF2 (109575486): cleavage and polyadenylation specificity factor subunit 2 [K14402]
* CPSF3 (109566406): cleavage and polyadenylation specificity factor subunit 3 [K14403; EC 3.1.27.-]
* CPSF4 (109578100): cleavage and polyadenylation specificity factor subunit 4 isoform X1 [K14404]
* CPSF4L (109573362): LOW QUALITY PROTEIN: putative cleavage and polyadenylation specificity factor subunit 4-like protein [K14404]
* FIP1L1 (109560471): pre-mRNA 3'-end-processing factor FIP1 isoform X1 [K14405]
* WDR33 (109565188): pre-mRNA 3' end processing protein WDR33 isoform X1 [K15542]
* WDR82 (109576137): WD repeat-containing protein 82 [K14962]
* PPP1CA (109554414): serine/threonine-protein phosphatase PP1-alpha catalytic subunit [K06269; EC 3.1.3.16]
* PPP1CC (109571193): serine/threonine-protein phosphatase PP1-gamma catalytic subunit [K06269; EC 3.1.3.16]
* PPP1CB (109566263): serine/threonine-protein phosphatase PP1-beta catalytic subunit [K06269; EC 3.1.3.16]
* SSU72 (109570585): RNA polymerase II subunit A C-terminal domain phosphatase SSU72 [K15544; EC 3.1.3.16]
* 109555252: RNA polymerase II subunit A C-terminal domain phosphatase SSU72-like [K15544; EC 3.1.3.16]
* CSTF1 (109567313): cleavage stimulation factor subunit 1 [K14406]
* CSTF2T (109579116): cleavage stimulation factor subunit 2 tau variant [K14407]
* CSTF2 (109555104): cleavage stimulation factor subunit 2 [K14407]
* CSTF3 (109569041): LOW QUALITY PROTEIN: cleavage stimulation factor subunit 3 [K14408]
* SYMPK (109572587): symplekin [K06100]
* 109573155: glycine-rich RNA-binding protein 4, mitochondrial-like [K14411]
* MSI2 (109573633): RNA-binding protein Musashi homolog 2 isoform X1 [K14411]
* DAZAP1 (109561063): DAZ-associated protein 1 [K14411]
* MSI1 (109570934): RNA-binding protein Musashi homolog 1 [K14411]
* 109555542: polyadenylate-binding protein 1-like 2 [K13126]
* PABPC1L (109567705): polyadenylate-binding protein 1-like [K13126]
* PABPC4L (109571504): polyadenylate-binding protein 4-like [K13126]
* PABPC5 (109555516): polyadenylate-binding protein 5 [K13126]
* PABPC4 (109556465): polyadenylate-binding protein 4 isoform X1 [K13126]
* ETF1 (109562065): eukaryotic peptide chain release factor subunit 1 [K03265]
* GSPT1 (109578391): eukaryotic peptide chain release factor GTP-binding subunit ERF3A isoform X1 [K03267]
* GSPT2 (109555437): eukaryotic peptide chain release factor GTP-binding subunit ERF3B [K03267]
* UPF1 (109560814): regulator of nonsense transcripts 1 [K14326; EC 5.6.2.5, 5.6.2.3]
* UPF2 (109567876): regulator of nonsense transcripts 2 [K14327]
* SMG1 (109578264): serine/threonine-protein kinase SMG1 isoform X1 [K08873; EC 2.7.11.1]
* SMG7 (109570383): protein SMG7 isoform X1 [K14409]
* SMG5 (109553279): protein SMG5 [K11125]
* SMG6 (109573618): telomerase-binding protein EST1A [K11124; EC 3.1.-.-]
* PPP2CB (109553505): serine/threonine-protein phosphatase 2A catalytic subunit beta isoform [K04382; EC 3.1.3.16]
* PPP2CA (109562017): serine/threonine-protein phosphatase 2A catalytic subunit alpha isoform [K04382; EC 3.1.3.16]
* PPP2R1A (109572651): serine/threonine-protein phosphatase 2A 65 kDa regulatory subunit A alpha isoform [K03456]
* 109554937: serine/threonine-protein phosphatase 2A 65 kDa regulatory subunit A alpha isoform-like [K03456]
* PPP2R1B (109569423): serine/threonine-protein phosphatase 2A 65 kDa regulatory subunit A beta isoform isoform X1 [K03456]
* PPP2R2C (109560078): protein phosphatase 2, regulatory subunit B, gamma [K04354]
* PPP2R2A (109563149): serine/threonine-protein phosphatase 2A 55 kDa regulatory subunit B alpha isoform isoform X1 [K04354]
* PPP2R2B (109562172): serine/threonine-protein phosphatase 2A 55 kDa regulatory subunit B beta isoform isoform X1 [K04354]
* PPP2R2D (109579044): LOW QUALITY PROTEIN: serine/threonine-protein phosphatase 2A 55 kDa regulatory subunit B delta isoform [K04354]
* PPP2R3C (109575432): serine/threonine-protein phosphatase 2A regulatory subunit B'' subunit gamma isoform X1 [K11583]
* PPP2R3A (109563246): serine/threonine-protein phosphatase 2A regulatory subunit B'' subunit alpha [K11583]
* PPP2R5E (109565236): serine/threonine-protein phosphatase 2A 56 kDa regulatory subunit epsilon isoform isoform X1 [K11584]
* PPP2R5C (109575398): serine/threonine-protein phosphatase 2A 56 kDa regulatory subunit gamma isoform isoform X1 [K11584]
* PPP2R5B (109554577): serine/threonine-protein phosphatase 2A 56 kDa regulatory subunit beta isoform isoform X1 [K11584]
* PPP2R5A (109570478): serine/threonine-protein phosphatase 2A 56 kDa regulatory subunit alpha isoform [K11584]
* PPP2R5D (109576873): serine/threonine-protein phosphatase 2A 56 kDa regulatory subunit delta isoform [K11584]
* 109575470: serine/threonine-protein phosphatase 2A 56 kDa regulatory subunit gamma isoform-like isoform X1 [K11584]
* HBS1L (109563969): HBS1-like protein isoform X1 [K14416]
* PELO (109574800): protein pelota homolog [K06965]

Related pathways:
* Nucleocytoplasmic transport; RNA degradation; Spliceosome
